Citric acid cycle in Lactobacillus sanfranciscensis TMW 1 2137
Subsystem of AGORA2 Lactobacillus sanfranciscensis TMW 1 2137, a genome-scale metabolic model of Lactobacillus sanfranciscensis TMW 1 2137, version 2.01. It holds 6 reactions and 5 genes.
Reactions are grouped by the subsystem they have in other AGORA2 strains.

reaction | equation | compartment | EC | gene rule | PMID
Citrate Lyase | Citrate → Acetate + Oxaloacetate | cytoplasm | 4.1.3.6 | BGL37_RS02245 or BGL37_RS02250 or BGL37_RS02240 | -
fumarate reductase | Fumarate + Menaquinol 8 → Menaquinone 8 + Succinate | cytoplasm | 1.3.99.1 | - | -
fumarate reductase | 2-Demethylmenaquinol 8 + Fumarate → 2-Demethylmenaquinone 8 + Succinate | cytoplasm | 1.3.99.1 | - | -
fumarate reductase | Fumarate + Ubiquinol-8 → Ubiquinone-8 + Succinate | cytoplasm | 1.3.99.1 | - | -
Fumarase | Fumarate + H2O ⇌ L-malate | cytoplasm | 4.2.1.2 | BGL37_RS02530 | -
malic enzyme (NAD) | L-malate + NAD+ → CO2 + NADH + Pyruvate | cytoplasm | 1.1.1.38 | BGL37_RS01465 | -

Genes: BGL37_RS02245, BGL37_RS02250, BGL37_RS02240, BGL37_RS02530, BGL37_RS01465